LOC105164024 targets
Sesamum indicum, PlantRegMap

Product: ethylene-responsive transcription factor CRF2
Method: promoter scan with the factor's binding motif, no further support

Genes with the motif in their promoter (1036):
LOC105155181, LOC105155183, LOC105155188, LOC105155200, LOC105155204, LOC105155216, LOC105155276, LOC105155278, LOC105155322, LOC105155388, LOC105155389, LOC105155435, LOC105155508, LOC105155511, LOC105155555, LOC105155578, LOC105155720, LOC105155758, LOC105155762, LOC105155793, LOC105155794, LOC105155801, LOC105155805, LOC105155831, LOC105155844,
LOC105155866, LOC105155892, LOC105155905, LOC105155936, LOC105155967, LOC105155976, LOC105155996, LOC105155997, LOC105156013, LOC105156069, LOC105156086, LOC105156093, LOC105156125, LOC105156127, LOC105156139, LOC105156141, LOC105156178, LOC105156228, LOC105156252, LOC105156291, LOC105156305, LOC105156328, LOC105156335, LOC105156370, LOC105156373,
LOC105156384, LOC105156390, LOC105156482, LOC105156487, LOC105156499, LOC105156550, LOC105156572, LOC105156578, LOC105156587, LOC105156630, LOC105156640, LOC105156668, LOC105156678, LOC105156686, LOC105156718, LOC105156722, LOC105156737, LOC105156748, LOC105156763, LOC105156773, LOC105156778, LOC105156859, LOC105156939, LOC105156970, LOC105156995,
LOC105156997, LOC105157018, LOC105157038, LOC105157083, LOC105157087, LOC105157106, LOC105157116, LOC105157134, LOC105157153, LOC105157202, LOC105157205, LOC105157282, LOC105157297, LOC105157309, LOC105157335, LOC105157341, LOC105157350, LOC105157357, LOC105157364, LOC105157396, LOC105157408, LOC105157412, LOC105157415, LOC105157422, LOC105157458,
LOC105157460, LOC105157461, LOC105157539, LOC105157541, LOC105157578, LOC105157584, LOC105157601, LOC105157620, LOC105157622, LOC105157681, LOC105157700, LOC105157714, LOC105157727, LOC105157728, LOC105157776, LOC105157789, LOC105157804, LOC105157817, LOC105157826, LOC105157831, LOC105157836, LOC105157852, LOC105157857, LOC105157858, LOC105157865,
LOC105157890, LOC105157907, LOC105157910, LOC105157911, LOC105157922, LOC105157925, LOC105157927, LOC105157928, LOC105157943, LOC105157978, LOC105157986, LOC105158027, LOC105158041, LOC105158046, LOC105158062, LOC105158132, LOC105158151, LOC105158175, LOC105158208, LOC105158226, LOC105158230, LOC105158239, LOC105158248, LOC105158278, LOC105158280,
LOC105158282, LOC105158312, LOC105158313, LOC105158340, LOC105158365, LOC105158371, LOC105158405, LOC105158440, LOC105158505, LOC105158516, LOC105158576, LOC105158613, LOC105158628, LOC105158638, LOC105158654, LOC105158693, LOC105158699, LOC105158719, LOC105158721, LOC105158738, LOC105158739, LOC105158797, LOC105158819, LOC105158822, LOC105158836,
LOC105158873, LOC105158916, LOC105158917, LOC105158974, LOC105158977, LOC105158988, LOC105158996, LOC105158997, LOC105159007, LOC105159020, LOC105159023, LOC105159026, LOC105159032, LOC105159080, LOC105159091, LOC105159135, LOC105159136, LOC105159163, LOC105159239, LOC105159265, LOC105159283, LOC105159296, LOC105159303, LOC105159310, LOC105159313,
LOC105159374, LOC105159388, LOC105159392, LOC105159409, LOC105159481, LOC105159506, LOC105159611, LOC105159612, LOC105159636, LOC105159652, LOC105159680, LOC105159735, LOC105159737, LOC105159758, LOC105159759, LOC105159763, LOC105159769, LOC105159853, LOC105159877, LOC105159898, LOC105159901, LOC105159942, LOC105159998, LOC105160022, LOC105160025,
LOC105160028, LOC105160031, LOC105160034, LOC105160048, LOC105160090, LOC105160156, LOC105160160, LOC105160179, LOC105160207, LOC105160280, LOC105160312, LOC105160338, LOC105160446, LOC105160452, LOC105160469, LOC105160508, LOC105160519, LOC105160587, LOC105160683, LOC105160689, LOC105160712, LOC105160729, LOC105160749, LOC105160754, LOC105160756,
LOC105160928, LOC105160968, LOC105160984, LOC105161003, LOC105161049, LOC105161057, LOC105161076, LOC105161120, LOC105161149, LOC105161184, LOC105161333, LOC105161343, LOC105161407, LOC105161438, LOC105161475, LOC105161499, LOC105161615, LOC105161632, LOC105161650, LOC105161668, LOC105161699, LOC105161729, LOC105161783, LOC105161784, LOC105161802,
LOC105161808, LOC105161824, LOC105161866, LOC105161896, LOC105161998, LOC105162005, LOC105162050, LOC105162095, LOC105162138, LOC105162140, LOC105162169, LOC105162174, LOC105162177, LOC105162198, LOC105162203, LOC105162235, LOC105162257, LOC105162300, LOC105162306, LOC105162388, LOC105162398, LOC105162416, LOC105162440, LOC105162455, LOC105162469,
LOC105162494, LOC105162495, LOC105162541, LOC105162548, LOC105162562, LOC105162577, LOC105162641, LOC105162650, LOC105162662, LOC105162687, LOC105162711, LOC105162714, LOC105162761, LOC105162824, LOC105162850, LOC105162898, LOC105162901, LOC105162937, LOC105162957, LOC105162970, LOC105162988, LOC105162992, LOC105163023, LOC105163051, LOC105163068,
LOC105163120, LOC105163138, LOC105163161, LOC105163175, LOC105163204, LOC105163205, LOC105163209, LOC105163240, LOC105163246, LOC105163255, LOC105163281, LOC105163340, LOC105163347, LOC105163350, LOC105163361, LOC105163475, LOC105163556, LOC105163574, LOC105163587, LOC105163725, LOC105163732, LOC105163739, LOC105163769, LOC105163775, LOC105163796,
LOC105163810, LOC105163844, LOC105163869, LOC105163872, LOC105163904, LOC105163905, LOC105163963, LOC105164037, LOC105164046, LOC105164055, LOC105164066, LOC105164230, LOC105164236, LOC105164237, LOC105164248, LOC105164310, LOC105164333, LOC105164347, LOC105164366, LOC105164368, LOC105164405, LOC105164449, LOC105164467, LOC105164471, LOC105164485,
LOC105164509, LOC105164512, LOC105164531, LOC105164547, LOC105164548, LOC105164586, LOC105164601, LOC105164682, LOC105164710, LOC105164715, LOC105164726, LOC105164740, LOC105164769, LOC105164808, LOC105164825, LOC105164905, LOC105164906, LOC105164910, LOC105165024, LOC105165033, LOC105165036, LOC105165059, LOC105165066, LOC105165069, LOC105165074,
LOC105165148, LOC105165158, LOC105165222, LOC105165251, LOC105165288, LOC105165290, LOC105165315, LOC105165333, LOC105165356, LOC105165384, LOC105165389, LOC105165403, LOC105165432, LOC105165435, LOC105165480, LOC105165489, LOC105165535, LOC105165547, LOC105165594, LOC105165654, LOC105165676, LOC105165682, LOC105165705, LOC105165711, LOC105165732,
LOC105165736, LOC105165757, LOC105165785, LOC105165813, LOC105165864, LOC105165909, LOC105165932, LOC105165938, LOC105165953, LOC105165959, LOC105165962, LOC105165963, LOC105165976, LOC105166024, LOC105166028, LOC105166041, LOC105166085, LOC105166103, LOC105166177, LOC105166225, LOC105166251, LOC105166253, LOC105166269, LOC105166296, LOC105166306,
LOC105166321, LOC105166334, LOC105166345, LOC105166346, LOC105166407, LOC105166416, LOC105166426, LOC105166436, LOC105166447, LOC105166477, LOC105166593, LOC105166603, LOC105166611, LOC105166617, LOC105166647, LOC105166716, LOC105166732, LOC105166747, LOC105166780, LOC105166793, LOC105166828, LOC105166881, LOC105166888, LOC105166908, LOC105167016,
LOC105167036, LOC105167097, LOC105167120, LOC105167136, LOC105167148, LOC105167155, LOC105167171, LOC105167181, LOC105167191, LOC105167192, LOC105167197, LOC105167199, LOC105167212, LOC105167252, LOC105167265, LOC105167282, LOC105167305, LOC105167335, LOC105167362, LOC105167363, LOC105167389, LOC105167414, LOC105167446, LOC105167499, LOC105167504,
LOC105167534, LOC105167548, LOC105167587, LOC105167592, LOC105167621, LOC105167642, LOC105167677, LOC105167687, LOC105167690, LOC105167706, LOC105167713, LOC105167746, LOC105167750, LOC105167758, LOC105167784, LOC105167849, LOC105167857, LOC105167901, LOC105167937, LOC105167944, LOC105167978, LOC105168018, LOC105168019, LOC105168022, LOC105168026,
LOC105168051, LOC105168052, LOC105168075, LOC105168166, LOC105168180, LOC105168264, LOC105168276, LOC105168294, LOC105168301, LOC105168329, LOC105168425, LOC105168435, LOC105168493, LOC105168499, LOC105168537, LOC105168595, LOC105168605, LOC105168607, LOC105168608, LOC105168613, LOC105168625, LOC105168651, LOC105168736, LOC105168737, LOC105168741,
LOC105168784, LOC105168831, LOC105168890, LOC105168911, LOC105168926, LOC105168927, LOC105168930, LOC105168941, LOC105168960, LOC105168977, LOC105169004, LOC105169005, LOC105169013, LOC105169014, LOC105169020, LOC105169077, LOC105169090, LOC105169108, LOC105169110, LOC105169189, LOC105169194, LOC105169207, LOC105169278, LOC105169280, LOC105169320,
LOC105169336, LOC105169385, LOC105169400, LOC105169442, LOC105169487, LOC105169489, LOC105169506, LOC105169538, LOC105169539, LOC105169559, LOC105169659, LOC105169696, LOC105169716, LOC105169726, LOC105169749, LOC105169756, LOC105169761, LOC105169767, LOC105169839, LOC105169850, LOC105169852, LOC105169853, LOC105169867, LOC105169885, LOC105169952,
LOC105169961, LOC105169984, LOC105170005, LOC105170016, LOC105170035, LOC105170057, LOC105170101, LOC105170112, LOC105170130, LOC105170196, LOC105170233, LOC105170241, LOC105170242, LOC105170247, LOC105170249, LOC105170320, LOC105170333, LOC105170424, LOC105170460, LOC105170466, LOC105170484, LOC105170493, LOC105170500, LOC105170527, LOC105170533,
LOC105170574, LOC105170617, LOC105170648, LOC105170668, LOC105170669, LOC105170676, LOC105170691, LOC105170694, LOC105170747, LOC105170764, LOC105170839, LOC105170856, LOC105170881, LOC105170883, LOC105170887, LOC105170896, LOC105170909, LOC105170915, LOC105170916, LOC105170939, LOC105170970, LOC105170998, LOC105171007, LOC105171043, LOC105171052,
LOC105171085, LOC105171125, LOC105171130, LOC105171136, LOC105171144, LOC105171147, LOC105171166, LOC105171170, LOC105171186, LOC105171188, LOC105171198, LOC105171241, LOC105171243, LOC105171244, LOC105171254, LOC105171285, LOC105171318, LOC105171374, LOC105171386, LOC105171404, LOC105171428, LOC105171430, LOC105171465, LOC105171470, LOC105171600,
LOC105171620, LOC105171634, LOC105171714, LOC105171790, LOC105171791, LOC105171798, LOC105171812, LOC105171842, LOC105171850, LOC105171897, LOC105171925, LOC105171941, LOC105171942, LOC105172020, LOC105172107, LOC105172121, LOC105172155, LOC105172157, LOC105172207, LOC105172209, LOC105172210, LOC105172279, LOC105172291, LOC105172299, LOC105172301,
LOC105172313, LOC105172334, LOC105172370, LOC105172401, LOC105172406, LOC105172414, LOC105172477, LOC105172486, LOC105172491, LOC105172505, LOC105172506, LOC105172533, LOC105172538, LOC105172541, LOC105172544, LOC105172554, LOC105172590, LOC105172592, LOC105172613, LOC105172678, LOC105172707, LOC105172715, LOC105172717, LOC105172801, LOC105172827,
LOC105172831, LOC105172832, LOC105172833, LOC105172840, LOC105172841, LOC105172849, LOC105172866, LOC105172876, LOC105172890, LOC105172899, LOC105172955, LOC105172985, LOC105173071, LOC105173113, LOC105173119, LOC105173131, LOC105173144, LOC105173162, LOC105173193, LOC105173205, LOC105173225, LOC105173242, LOC105173246, LOC105173250, LOC105173252,
LOC105173288, LOC105173292, LOC105173300, LOC105173316, LOC105173325, LOC105173326, LOC105173359, LOC105173364, LOC105173398, LOC105173403, LOC105173431, LOC105173440, LOC105173518, LOC105173563, LOC105173573, LOC105173733, LOC105173778, LOC105173792, LOC105173799, LOC105173805, LOC105173820, LOC105173826, LOC105173899, LOC105173950, LOC105174001,
LOC105174046, LOC105174064, LOC105174087, LOC105174089, LOC105174096, LOC105174140, LOC105174209, LOC105174266, LOC105174273, LOC105174309, LOC105174351, LOC105174363, LOC105174370, LOC105174395, LOC105174424, LOC105174456, LOC105174481, LOC105174494, LOC105174495, LOC105174502, LOC105174510, LOC105174596, LOC105174606, LOC105174635, LOC105174681,
LOC105174712, LOC105174718, LOC105174746, LOC105174763, LOC105174781, LOC105174808, LOC105174856, LOC105174859, LOC105174865, LOC105174886, LOC105174922, LOC105174939, LOC105174947, LOC105174949, LOC105174962, LOC105174963, LOC105174991, LOC105175003, LOC105175011, LOC105175066, LOC105175070, LOC105175095, LOC105175154, LOC105175279, LOC105175283,
LOC105175292, LOC105175311, LOC105175353, LOC105175373, LOC105175379, LOC105175397, LOC105175400, LOC105175401, LOC105175409, LOC105175435, LOC105175443, LOC105175456, LOC105175457, LOC105175458, LOC105175475, LOC105175476, LOC105175494, LOC105175499, LOC105175510, LOC105175543, LOC105175553, LOC105175557, LOC105175561, LOC105175581, LOC105175638,
LOC105175640, LOC105175648, LOC105175655, LOC105175663, LOC105175674, LOC105175690, LOC105175721, LOC105175748, LOC105175751, LOC105175767, LOC105175774, LOC105175816, LOC105175864, LOC105175904, LOC105175906, LOC105175942, LOC105175949, LOC105175961, LOC105175968, LOC105175977, LOC105176004, LOC105176007, LOC105176101, LOC105176103, LOC105176165,
LOC105176188, LOC105176215, LOC105176235, LOC105176236, LOC105176242, LOC105176272, LOC105176312, LOC105176326, LOC105176474, LOC105176512, LOC105176574, LOC105176598, LOC105176602, LOC105176627, LOC105176633, LOC105176644, LOC105176665, LOC105176677, LOC105176688, LOC105176692, LOC105176711, LOC105176735, LOC105176742, LOC105176746, LOC105176780,
LOC105176811, LOC105176902, LOC105176955, LOC105176983, LOC105177010, LOC105177027, LOC105177055, LOC105177080, LOC105177083, LOC105177111, LOC105177134, LOC105177146, LOC105177154, LOC105177164, LOC105177185, LOC105177202, LOC105177205, LOC105177208, LOC105177213, LOC105177360, LOC105177387, LOC105177435, LOC105177441, LOC105177447, LOC105177514,
LOC105177590, LOC105177636, LOC105177643, LOC105177652, LOC105177699, LOC105177712, LOC105177714, LOC105177743, LOC105177744, LOC105177779, LOC105177799, LOC105177821, LOC105177830, LOC105177841, LOC105177885, LOC105177966, LOC105177974, LOC105177984, LOC105178027, LOC105178031, LOC105178032, LOC105178040, LOC105178063, LOC105178164, LOC105178226,
LOC105178237, LOC105178248, LOC105178277, LOC105178280, LOC105178293, LOC105178315, LOC105178323, LOC105178337, LOC105178342, LOC105178357, LOC105178401, LOC105178415, LOC105178419, LOC105178513, LOC105178555, LOC105178560, LOC105178567, LOC105178583, LOC105178619, LOC105178622, LOC105178652, LOC105178670, LOC105178717, LOC105178809, LOC105178815,
LOC105178840, LOC105178841, LOC105178852, LOC105178935, LOC105178936, LOC105178940, LOC105178960, LOC105179061, LOC105179100, LOC105179203, LOC105179213, LOC105179214, LOC105179226, LOC105179227, LOC105179271, LOC105179275, LOC105179292, LOC105179344, LOC105179376, LOC105179391, LOC105179401, LOC105179413, LOC105179429, LOC105179450, LOC105179457,
LOC105179471, LOC105179476, LOC105179533, LOC105179603, LOC105179625, LOC105179660, LOC105179703, LOC105179854, LOC105179857, LOC105179888, LOC105179909, LOC105179910, LOC105179918, LOC105179944, LOC105179964, LOC105179983, LOC105180000, LOC105180033, LOC105180057, LOC105180118, LOC105180123, LOC105180166, LOC105180243, LOC105180260, LOC105180341,
TRNAA-AGC, TRNAA-CGC, TRNAF-GAA, TRNAG-GCC, TRNAG-UCC, TRNAK-UUU, TRNAL-AAG, TRNAR-UCU, TRNAT-CGU, TRNAW-CCA, TRNAY-GUA
